Lipopolysaccharide biosynthesis in Alysiella crassa

Class: Bacterial outer membrane biogenesis. Proteins placed by automatic annotation (unreviewed entries).

Member: 3-deoxy-8-phosphooctulonate synthase (EC 2.5.1.55). Genes: kdsA (NCTC10283_01939, A0A376BTV8)
  D-arabinose 5-phosphate + phosphoenolpyruvate + H2O = 3-deoxy-alpha-D-manno-2-octulosonate-8-phosphate + phosphate [RHEA:14053]
